A KEGG organism pathway
Organism: Corynebacterium ulcerans 809 (Prokaryotes > Bacteria > Actinomycetota > Corynebacterium)
Genes are placed on KEGG's reference pathway by orthology. The organism may not use every step.

## Reactions
* Nicotinate D-ribonucleotide <=> Deamino-NAD+. ATP + Nicotinate D-ribonucleotide <=> Diphosphate + Deamino-NAD+ (R03005, EC 2.7.7.18). Catalysed by nicotinate-nucleotide adenylyltransferase: nadD (CULC809_01659).
* Deamino-NAD+ => NAD+. ATP + Deamino-NAD+ + Ammonia <=> AMP + Diphosphate + NAD+ (R00189, EC 6.3.1.5). Catalysed by NAD+ synthase: nadE (CULC809_01750).
* Succinate semialdehyde => Succinate. Succinate semialdehyde + NAD+ + H2O <=> Succinate + NADH + H+ (R00713, EC 1.2.1.16). Catalysed by succinate-semialdehyde dehydrogenase / glutarate-semialdehyde dehydrogenase: CULC809_00683, CULC809_02010, gabD (CULC809_02152), CULC809_02155.
* Succinate semialdehyde => Succinate. Succinate semialdehyde + NADP+ + H2O <=> Succinate + NADPH + H+ (R00714, EC 1.2.1.16, 1.2.1.79). Catalysed by succinate-semialdehyde dehydrogenase / glutarate-semialdehyde dehydrogenase: CULC809_00683, CULC809_02010, gabD, CULC809_02155.
* Nicotinate D-ribonucleotide <=> Nicotinate. Nicotinate D-ribonucleotide + Diphosphate + ADP + Orthophosphate <=> Nicotinate + 5-Phospho-alpha-D-ribose 1-diphosphate + ATP + H2O + H+ (R01724, EC 6.3.4.21). Catalysed by nicotinate phosphoribosyltransferase: CULC809_01734.
* Nicotinate D-ribonucleotide => Nicotinate D-ribonucleoside. Nicotinate D-ribonucleotide + H2O <=> Nicotinate D-ribonucleoside + Orthophosphate (R03346, EC 3.1.3.5). Catalysed by 5'-nucleotidase: nagD (CULC809_01585).
* Nicotinate D-ribonucleoside <=> Nicotinate. Nicotinate D-ribonucleoside + Orthophosphate <=> Nicotinate + alpha-D-Ribose 1-phosphate + H+ (R02295, EC 2.4.2.1). Catalysed by purine-nucleoside phosphorylase: deoD (CULC809_00212).
* Deamino-NAD+ => Nicotinate D-ribonucleotide. Deamino-NAD+ + H2O <=> AMP + Nicotinate D-ribonucleotide (R03004, EC 3.6.1.22). Catalysed by NAD+ diphosphatase: CULC809_00594.
* Nicotinamide => Nicotinate. Nicotinamide + H2O <=> Nicotinate + Ammonia (R01268, EC 3.5.1.19). Catalysed by nicotinamidase/pyrazinamidase: pncA (CULC809_01714).
* NAD+ => Nicotinamide D-ribonucleotide. NAD+ + H2O <=> AMP + Nicotinamide D-ribonucleotide (R00103, EC 3.6.1.22). Catalysed by NAD+ diphosphatase: CULC809_00594.
* Nicotinamide D-ribonucleotide <=> NAD+. ATP + Nicotinamide D-ribonucleotide <=> Diphosphate + NAD+ (R00137, EC 2.7.7.18). Catalysed by nicotinate-nucleotide adenylyltransferase: nadD.
* NAD+ => NADP+. ATP + NAD+ <=> ADP + NADP+ (R00104, EC 2.7.1.23). Catalysed by NAD+ kinase: ppnK (CULC809_01020).
* Nicotinamide D-ribonucleotide => Nicotinate D-ribonucleotide. Nicotinamide D-ribonucleotide + H2O <=> Nicotinate D-ribonucleotide + Ammonia (R02322, EC 3.5.1.42). Catalysed by nicotinamide-nucleotide amidase: CULC809_01354.
* Nicotinamide D-ribonucleotide => Nicotinamide-beta-riboside. Nicotinamide D-ribonucleotide + H2O <=> Nicotinamide-beta-riboside + Orthophosphate (R02323, EC 3.1.3.5). Catalysed by 5'-nucleotidase: nagD.
* Nicotinamide-beta-riboside <=> Nicotinamide. Nicotinamide-beta-riboside + Orthophosphate <=> Nicotinamide + alpha-D-Ribose 1-phosphate (R02294, EC 2.4.2.1). Catalysed by purine-nucleoside phosphorylase: deoD.

The pathway described above: Nicotinate and nicotinamide metabolism - Corynebacterium ulcerans 809
KEGG pathway cuc00760
Class: Metabolism > Metabolism of cofactors and vitamins
